A KEGG organism pathway
Organism: Nakamurella multipartita (Prokaryotes > Bacteria > Actinomycetota > Nakamurella)
Derived from the reference map by orthology, which does not show that the pathway is active here.

## Genes
  Namu_3376: glycosyl transferase group 1 [K20999]
  Namu_1670: serine O-acetyltransferase [K00640; EC 2.3.1.30]
  Namu_3306: Serine acetyltransferase-like protein [K00640; EC 2.3.1.30]
  Namu_4450: GumI protein [K13658; EC 2.4.1.251]
  Namu_3183: glycosyl transferase family 2 [K16557; EC 2.4.-.-]

Name of this pathway: Exopolysaccharide biosynthesis - Nakamurella multipartita
KEGG pathway nml00543
Class: Metabolism > Glycan biosynthesis and metabolism

Extracellular polysaccharides or exopolysaccharides (EPS) are diverse macromolecules synthesized by microorganisms and secreted into the surrounding environment. Major parts of biofilms for bacterial communities are formed by exopolysaccharides, such as colonic acid, alginate, Psl polysaccharide, poly-N-acetyl-glucosamine and vibrio polysaccharide. Other examples of EPSs include amylovoran and stewartan in plant-pathogenic bacteria, as well as industrially used xanthan.
